Methionine biosynthesis in Paraclostridium bifermentans DSM 14991

Genome GCF_019916025.1 (Clostridia); 3 of 10 orthologous groups present.

- MetC, Cystathionine gamma-synthase (COG0626; EC 2.5.1.48): KXZ80_RS02140 (WP_021434036.1, 397 aa), KXZ80_RS04955 (WP_021432349.1, 395 aa)
  O-succinyl-L-homoserine + L-cysteine = L,L-cystathionine + succinate + H(+)
- MetH2, Methionine synthase I, cobalamin-binding domain (COG1410; EC 2.1.1.13): KXZ80_RS13905 (WP_021431742.1, 270 aa)
  (6S)-5-methyl-5,6,7,8-tetrahydrofolate + L-homocysteine = (6S)-5,6,7,8-tetrahydrofolate + L-methionine
- MetK, S-adenosylmethionine synthetase (COG0192; EC 2.5.1.6): KXZ80_RS04605 (WP_021432284.1, 396 aa), KXZ80_RS15085 (WP_021431560.1, 396 aa)
  L-methionine + ATP + H2O = S-adenosyl-L-methionine + phosphate + diphosphate
Not found in this genome: ThrA (COG0460), MetA (COG1897), MET2 (COG2021), MET17 (COG2873), MetE (COG0620), MetH1 (COG0646), MetK2 (COG1812)
